# Nucleotide metabolism > pyrimidines > salvage pathway > bifunctional uridine kinase and uracil phosphoribosyltransferase

Organism: Cyanidioschyzon merolae
Source: MapMan bin assignment (Mercator4 X4, Ensembl Plants 39)

Genes assigned to this bin (2):
- CYME_CME192C (uridine kinase)
- CYME_CML265C (uracil phosphoribosyltransferase)

Identifier: 6.2.4.1
Parent bin: Nucleotide metabolism > pyrimidines > salvage pathway
